Organism: Methanobacterium paludis. Proteins placed by automatic annotation (unreviewed entries).

Sub-pathway: L-valine from pyruvate
Step 1 of 4: acetolactate synthase (EC 2.2.1.6). Genes: MSWAN_2434 (F6D6Y0), MSWAN_2435 (F6D6Y1)
  2 pyruvate + H(+) = (2S)-2-acetolactate + CO2 [RHEA:25249]
Step 2 of 4: ketol-acid reductoisomerase (NADP(+)) (EC 1.1.1.86); ketol-acid reductoisomerase [NAD(P)(+)] (EC 1.1.1.383); ketol-acid reductoisomerase (NAD(+)) (EC 1.1.1.382). Genes: ilvC (MSWAN_2433, F6D6X9)
  (2R)-2,3-dihydroxy-3-methylbutanoate + NADP(+) = (2S)-2-acetolactate + NADPH + H(+) [RHEA:22068]
  (2R,3R)-2,3-dihydroxy-3-methylpentanoate + NADP(+) = (S)-2-ethyl-2-hydroxy-3-oxobutanoate + NADPH + H(+) [RHEA:13493]
  (2R)-2,3-dihydroxy-3-methylbutanoate + NAD(+) = (2S)-2-acetolactate + NADH + H(+) [RHEA:30627]
Step 3 of 4: dihydroxy-acid dehydratase (EC 4.2.1.9). Genes: ilvD (MSWAN_2440, F6D6Y6)
  (2R)-2,3-dihydroxy-3-methylbutanoate = 3-methyl-2-oxobutanoate + H2O [RHEA:24809]
  (2R,3R)-2,3-dihydroxy-3-methylpentanoate = (S)-3-methyl-2-oxopentanoate + H2O [RHEA:27694]
Step 4 of 4: branched-chain-amino-acid transaminase (EC 2.6.1.42). Genes: ilvE (MSWAN_2422, F6D6W9)
  L-valine + 2-oxoglutarate = 3-methyl-2-oxobutanoate + L-glutamate [RHEA:24813]
  L-leucine + 2-oxoglutarate = 4-methyl-2-oxopentanoate + L-glutamate [RHEA:18321]
  L-isoleucine + 2-oxoglutarate = (S)-3-methyl-2-oxopentanoate + L-glutamate [RHEA:24801]

Pathway: L-valine biosynthesis (amino-acid biosynthesis) in Methanobacterium paludis.
